Benzoate degradation - Marinobacter shengliensis
KEGG pathway mshe00362
Organism: Marinobacter shengliensis (Prokaryotes > Bacteria > other Gammaproteobacteria > Marinobacter)
Derived from the reference map by orthology, which does not show that the pathway is active here.
Class: Metabolism > Xenobiotics biodegradation and metabolism

Catechol meta-cleavage, catechol => acetyl-CoA / 4-methylcatechol => propanoyl-CoA (module M00569, complete in this genome):
1. Catechol => 2-Hydroxymuconate semialdehyde. Catechol + Oxygen <=> 2-Hydroxymuconate semialdehyde (R00816, EC 1.13.11.2). Catalysed by catechol 2,3-dioxygenase: MAALD49_03390, MAALD49_03460, MAALD49_03830.
2. 2-Hydroxymuconate semialdehyde => 2-Hydroxymuconate. 2-Hydroxymuconate semialdehyde + NAD+ + H2O <=> 2-Hydroxymuconate + NADH + H+ (R02762, EC 1.2.1.85). Catalysed by aminomuconate-semialdehyde/2-hydroxymuconate-6-semialdehyde dehydrogenase: MAALD49_03400, MAALD49_03840.
3. 2-Hydroxymuconate <=> gamma-Oxalocrotonate (R03966, EC 5.3.2.6). Catalysed by 4-oxalocrotonate tautomerase: MAALD49_03430, MAALD49_03900.
4. gamma-Oxalocrotonate => 2-Hydroxy-2,4-pentadienoate. gamma-Oxalocrotonate <=> 2-Hydroxy-2,4-pentadienoate + CO2 (R02602, EC 4.1.1.77). Catalysed by 2-oxo-3-hexenedioate decarboxylase: MAALD49_03420, MAALD49_03890.
* Alternative to steps 2-4: 2-Hydroxymuconate semialdehyde => 2-Hydroxy-2,4-pentadienoate. 2-Hydroxy-2,4-pentadienoate + Formate <=> 2-Hydroxymuconate semialdehyde + H2O (R02604, EC 3.7.1.9). Catalysed by 2-hydroxymuconate-semialdehyde hydrolase: MAALD49_03850.
5. 2-Hydroxy-2,4-pentadienoate => 4-Hydroxy-2-oxopentanoate. 2-Hydroxy-2,4-pentadienoate + H2O <=> 4-Hydroxy-2-oxopentanoate (R02601, EC 4.2.1.80). Catalysed by 2-keto-4-pentenoate hydratase: mhpD (MAALD49_03510); 2-oxopent-4-enoate/cis-2-oxohex-4-enoate hydratase: MAALD49_03410, MAALD49_03860.
6. 4-Hydroxy-2-oxopentanoate => Pyruvate + Acetaldehyde. Acetaldehyde + Pyruvate <=> 4-Hydroxy-2-oxopentanoate (R00750, EC 4.1.3.39). Catalysed by 4-hydroxy 2-oxovalerate aldolase: mhpE (MAALD49_03530), mhpE (MAALD49_03880); 4-hydroxy-2-oxovalerate/4-hydroxy-2-oxohexanoate aldolase: mhpE (MAALD49_03450).
7. Acetaldehyde <=> Acetyl-CoA. Acetaldehyde + CoA + NAD+ <=> Acetyl-CoA + NADH + H+ (R00228, EC 1.2.1.10). Catalysed by acetaldehyde dehydrogenase: mhpF (MAALD49_03520), mhpF (MAALD49_03870); acetaldehyde/propanal dehydrogenase: mhpF (MAALD49_03440).
8. New starting compound: 4-Methylcatechol => 2-Hydroxy-5-methyl-cis,cis-muconic semialdehyde. 4-Methylcatechol + Oxygen <=> 2-Hydroxy-5-methyl-cis,cis-muconic semialdehyde (R05295, EC 1.13.11.2). Catalysed by catechol 2,3-dioxygenase: MAALD49_03390, MAALD49_03460, MAALD49_03830.
9. 2-Hydroxy-5-methyl-cis,cis-muconic semialdehyde => 2-Hydroxy-5-methyl-cis,cis-muconate. 2-Hydroxy-5-methyl-cis,cis-muconic semialdehyde + NAD+ + H2O <=> 2-Hydroxy-5-methyl-cis,cis-muconate + NADH + H+ (R05353, EC 1.2.1.85). Catalysed by aminomuconate-semialdehyde/2-hydroxymuconate-6-semialdehyde dehydrogenase: MAALD49_03400, MAALD49_03840.
10. 2-Hydroxy-5-methyl-cis,cis-muconate <=> 2-Oxo-5-methyl-cis-muconate (R05389, EC 5.3.2.6). Catalysed by 4-oxalocrotonate tautomerase: MAALD49_03430, MAALD49_03900.
11. 2-Oxo-5-methyl-cis-muconate => 2-Hydroxy-cis-hex-2,4-dienoate. 2-Oxo-5-methyl-cis-muconate <=> 2-Hydroxy-cis-hex-2,4-dienoate + CO2 (R05374, EC 4.1.1.77). Catalysed by 2-oxo-3-hexenedioate decarboxylase: MAALD49_03420, MAALD49_03890.
* Alternative to steps 9-11: 2-Hydroxy-5-methyl-cis,cis-muconic semialdehyde => 2-Hydroxy-cis-hex-2,4-dienoate. 2-Hydroxy-5-methyl-cis,cis-muconic semialdehyde + H2O <=> Formate + 2-Hydroxy-cis-hex-2,4-dienoate (R05865, EC 3.7.1.9). Catalysed by 2-hydroxymuconate-semialdehyde hydrolase: MAALD49_03850.
12. 2-Hydroxy-cis-hex-2,4-dienoate => 4-Hydroxy-2-oxohexanoic acid. 2-Hydroxy-cis-hex-2,4-dienoate + H2O <=> 4-Hydroxy-2-oxohexanoic acid (R05864, EC 4.2.1.132). Catalysed by 2-oxopent-4-enoate/cis-2-oxohex-4-enoate hydratase: MAALD49_03410, MAALD49_03860.
13. 4-Hydroxy-2-oxohexanoic acid => Pyruvate + Propanal. Propanal + Pyruvate <=> 4-Hydroxy-2-oxohexanoic acid (R05298, EC 4.1.3.43). Catalysed by 4-hydroxy-2-oxovalerate/4-hydroxy-2-oxohexanoate aldolase: mhpE.
14. Propanal => Propanoyl-CoA. Propanal + NAD+ + CoA <=> Propanoyl-CoA + NADH + H+ (R09097, EC 1.2.1.87). Catalysed by acetaldehyde/propanal dehydrogenase: mhpF.

Benzene degradation, benzene => catechol (module M00548, complete in this genome):
1. Benzene => Phenol. Benzene + Oxygen + NADH + H+ <=> Phenol + NAD+ + H2O (R10042, EC 1.14.13.244). Catalysed by phenol/toluene 2-monooxygenase (NADH) P3/A3: mphN (MAALD49_03360), mphN (MAALD49_03790); phenol/toluene 2-monooxygenase (NADH) P1/A1: mphL (MAALD49_03340), mphL (MAALD49_03770); phenol/toluene 2-monooxygenase (NADH) P2/A2: mphM (MAALD49_03350), mphM (MAALD49_03780); phenol/toluene 2-monooxygenase (NADH) P4/A4: mphO (MAALD49_03370), mphO (MAALD49_03800); phenol/toluene 2-monooxygenase (NADH) P5/A5: mphP (MAALD49_03380), mphP (MAALD49_03810); phenol/toluene 2-monooxygenase (NADH) P0/A0: MAALD49_03330, mphK (MAALD49_03760).
2. Phenol => Catechol. Phenol + Oxygen + NADH + H+ <=> Catechol + NAD+ + H2O (R10043, EC 1.14.13.244). Catalysed by phenol/toluene 2-monooxygenase (NADH) P3/A3: mphN; phenol/toluene 2-monooxygenase (NADH) P1/A1: mphL; phenol/toluene 2-monooxygenase (NADH) P2/A2: mphM; phenol/toluene 2-monooxygenase (NADH) P4/A4: mphO; phenol/toluene 2-monooxygenase (NADH) P5/A5: mphP; phenol/toluene 2-monooxygenase (NADH) P0/A0: MAALD49_03330, mphK.

Further reactions:
* Cyclohexane-1-carboxylate => trans-4-Hydroxycyclohexanecarboxylate. Cyclohexane-1-carboxylate + 2 Reduced ferredoxin + Oxygen + 2 H+ <=> trans-4-Hydroxycyclohexanecarboxylate + 2 Oxidized ferredoxin + H2O (R13327, EC 1.14.15.40). Catalysed by 3-phenylpropionate/trans-cinnamate dioxygenase ferredoxin reductase component: MAALD49_20390; ferredoxin, 2Fe-2S: MAALD49_04090, MAALD49_20420.
* 3-Oxoadipyl-CoA => Succinyl-CoA + Acetyl-CoA. Succinyl-CoA + Acetyl-CoA <=> CoA + 3-Oxoadipyl-CoA (R00829, EC 2.3.1.16). Catalysed by acetyl-CoA acyltransferase: fadA (MAALD49_21910).
* 4-Hydroxybenzoyl-CoA => 4-Hydroxybenzoate. 4-Hydroxybenzoyl-CoA + H2O <=> 4-Hydroxybenzoate + CoA (R01301, EC 3.1.2.23). Catalysed by 4-hydroxybenzoyl-CoA thioesterase: MAALD49_17680.
* 3-Hydroxypimeloyl-CoA => 3-Oxopimeloyl-CoA. 3-Hydroxypimeloyl-CoA + NAD+ <=> 3-Oxopimeloyl-CoA + NADH + H+ (R05305, EC 1.1.1.35). Catalysed by 3-hydroxyacyl-CoA dehydrogenase / enoyl-CoA hydratase / 3-hydroxybutyryl-CoA epimerase: MAALD49_24430; 3-hydroxyacyl-CoA dehydrogenase / enoyl-CoA hydratase / 3-hydroxybutyryl-CoA epimerase / enoyl-CoA isomerase: fadB (MAALD49_21920).
* 3-Oxopimeloyl-CoA => Glutaryl-CoA. 3-Oxopimeloyl-CoA + CoA <=> Glutaryl-CoA + Acetyl-CoA (R05586, EC 2.3.1.16). Catalysed by acetyl-CoA acyltransferase: fadA.
* Glutaryl-CoA => Crotonoyl-CoA. Glutaryl-CoA + Electron-transferring flavoprotein <=> Crotonoyl-CoA + Reduced electron-transferring flavoprotein + CO2 (R02488, EC 1.3.8.6). Catalysed by glutaryl-CoA dehydrogenase: gcdH (MAALD49_32790).
* Crotonoyl-CoA => (S)-3-Hydroxybutanoyl-CoA. (S)-3-Hydroxybutanoyl-CoA <=> Crotonoyl-CoA + H2O (R03026, EC 4.2.1.17). Catalysed by 3-hydroxyacyl-CoA dehydrogenase / enoyl-CoA hydratase / 3-hydroxybutyryl-CoA epimerase: MAALD49_24430; 3-hydroxyacyl-CoA dehydrogenase / enoyl-CoA hydratase / 3-hydroxybutyryl-CoA epimerase / enoyl-CoA isomerase: fadB.
* Acetoacetyl-CoA => Acetyl-CoA. 2 Acetyl-CoA <=> CoA + Acetoacetyl-CoA (R00238, EC 2.3.1.16, 2.3.1.9). Catalysed by acetyl-CoA C-acetyltransferase: ivdA (MAALD49_12550), fadI (MAALD49_14090), MAALD49_24420, MAALD49_26730, MAALD49_32150; acetyl-CoA acyltransferase: fadA.
* Glutaconyl-1-CoA => Crotonoyl-CoA. Glutaconyl-1-CoA <=> Crotonoyl-CoA + CO2 (R03028, EC 1.3.8.6, 7.2.4.5). Catalysed by carboxybiotin decarboxylase: oadB (MAALD49_23500).
* 3-Sulfocatechol => 2-Hydroxymuconate. 3-Sulfocatechol + Oxygen + H2O <=> 2-Hydroxymuconate + Sulfite (R07795, EC 1.13.11.2). Catalysed by catechol 2,3-dioxygenase: MAALD49_03390, MAALD49_03460, MAALD49_03830.

Modules complete in this genome:
* Benzene degradation, benzene => catechol (M00548)
* Catechol meta-cleavage, catechol => acetyl-CoA / 4-methylcatechol => propanoyl-CoA (M00569)
